Nedd4l
Organism: Mus musculus (translated from human by orthology)
Evidence: text mining, prediction, high-throughput screens or automatic expansion of pathway diagrams; not curated as such by hand
Identifier: Q8CFI0
Protein name: E3 ubiquitin-protein ligase NEDD4-like

Text-mined or predicted regulation:
- Phosphorylation at Thr396 by Akt1 [KEA; PMID 17570479]
- Phosphorylation at Tyr514 by Src [REACH, Sparser; PMID 30232011, 30984758]